L-lysine biosynthesis via DAP pathway in Vulcanisaeta distributa DSM 14429

Class: Amino-acid biosynthesis. Proteins placed by automatic annotation (unreviewed entries).

Sub-pathway: L-lysine from DL-2,6-diaminopimelate
Step 1 of 1: diaminopimelate decarboxylase (EC 4.1.1.20). Genes: lysA (Vdis_0283, E1QTH5)
  meso-2,6-diaminopimelate + H(+) = L-lysine + CO2 [RHEA:15101]

Sub-pathway: LL-2,6-diaminopimelate from (S)-tetrahydrodipicolinate (succinylase route)
Step 3 of 3: succinyl-diaminopimelate desuccinylase (EC 3.5.1.18). Genes: Vdis_0295 (E1QTI7), Vdis_0534 (E1QUS9)
  N-succinyl-(2S,6S)-2,6-diaminopimelate + H2O = (2S,6S)-2,6-diaminopimelate + succinate [RHEA:22608]
